AMP biosynthesis via de novo pathway in Carboxydothermus hydrogenoformans Z-2901

Class: Purine metabolism. Proteins placed by automatic annotation (unreviewed entries).

Sub-pathway: AMP from IMP
Step 2 of 2: adenylosuccinate lyase (EC 4.3.2.2). Genes: purB (CHY_1070, Q3AD68)
  N(6)-(1,2-dicarboxyethyl)-AMP = fumarate + AMP [RHEA:16853]
  (2S)-2-[5-amino-1-(5-phospho-beta-D-ribosyl)imidazole-4-carboxamido]succinate = 5-amino-1-(5-phospho-beta-D-ribosyl)imidazole-4-carboxamide + fumarate [RHEA:23920]
